UMP biosynthesis via de novo pathway in Streptomyces davaonensis JCM 4913

Class: Pyrimidine metabolism. Proteins placed by automatic annotation (unreviewed entries).

Sub-pathway: (S)-dihydroorotate from bicarbonate
Step 1 of 3: carbamoyl-phosphate synthase (glutamine-hydrolyzing) (EC 6.3.5.5); glutaminase (EC 3.5.1.2). Genes: carA (BN159_7104, K4RCX2)
  hydrogencarbonate + L-glutamine + 2 ATP + H2O = carbamoyl phosphate + L-glutamate + 2 ADP + phosphate + 2 H(+) [RHEA:18633]
  L-glutamine + H2O = L-glutamate + NH4(+) [RHEA:15889]
Step 1 of 3: carbamoyl-phosphate synthase (glutamine-hydrolyzing) (EC 6.3.5.5); carbamoyl-phosphate synthase (ammonia) (EC 6.3.4.16). Genes: carB (BN159_7105, K4REM3)
  hydrogencarbonate + L-glutamine + 2 ATP + H2O = carbamoyl phosphate + L-glutamate + 2 ADP + phosphate + 2 H(+) [RHEA:18633]
  hydrogencarbonate + NH4(+) + 2 ATP = carbamoyl phosphate + 2 ADP + phosphate + 2 H(+) [RHEA:18029]
Step 2 of 3: aspartate carbamoyltransferase (EC 2.1.3.2). Genes: pyrB (BN159_7101, K4RDI9)
  carbamoyl phosphate + L-aspartate = N-carbamoyl-L-aspartate + phosphate + H(+) [RHEA:20013]
Step 3 of 3: dihydroorotase (EC 3.5.2.3). Genes: pyrC (BN159_7102, K4R5D4)
  (S)-dihydroorotate + H2O = N-carbamoyl-L-aspartate + H(+) [RHEA:24296]

Sub-pathway: orotate from (S)-dihydroorotate (quinone route)
Step 1 of 1: dihydroorotate dehydrogenase (quinone) (EC 1.3.5.2). Genes: pyrD (BN159_7106, K4RDJ2)
  (S)-dihydroorotate + a quinone = orotate + a quinol [RHEA:30187]

Sub-pathway: UMP from orotate
Step 1 of 2: orotate phosphoribosyltransferase (EC 2.4.2.10). Genes: pyrE (BN159_4215, K4R7B1), pyrE (BN159_p14, K4RGL8)
  orotidine 5'-phosphate + diphosphate = orotate + 5-phospho-alpha-D-ribose 1-diphosphate [RHEA:10380]
Step 2 of 2: orotidine-5'-phosphate decarboxylase (EC 4.1.1.23). Genes: pyrF (BN159_7107, K4R5E0)
  orotidine 5'-phosphate + H(+) = UMP + CO2 [RHEA:11596]
